GMP biosynthesis in Actinacidiphila glaucinigra

Class: Purine metabolism. Proteins placed by automatic annotation (unreviewed entries).

Sub-pathway: GMP from XMP (L-Gln route)
Step 1 of 1: GMP synthase (glutamine-hydrolyzing) (EC 6.3.5.2). Genes: guaA (SAMN05216252_106487, A0A239FIN1)
  XMP + L-glutamine + ATP + H2O = GMP + L-glutamate + AMP + diphosphate + 2 H(+) [RHEA:11680]
